Organism: Horticoccus luteus. Proteins placed by automatic annotation (unreviewed entries).

Sub-pathway: FMN from riboflavin (ATP route)
Step 1 of 1: riboflavin kinase (EC 2.7.1.26); FAD synthase (EC 2.7.7.2). Genes: ribF (K0B96_07135, A0A8F9TYU2)
  riboflavin + ATP = FMN + ADP + H(+) [RHEA:14357]
  FMN + ATP + H(+) = FAD + diphosphate [RHEA:17237]

Pathway: FMN biosynthesis (cofactor biosynthesis) in Horticoccus luteus.
